A KEGG organism pathway
Organism: Cutibacterium avidum (Prokaryotes > Bacteria > Actinomycetota > Cutibacterium)
Genes are placed on KEGG's reference pathway by orthology. The organism may not use every step.

Reaction sequence 1 (genes listed for only part of it)
Step 1: Uroporphyrinogen III => Precorrin 2. 2 S-Adenosyl-L-methionine + Uroporphyrinogen III <=> 2 S-Adenosyl-L-homocysteine + Precorrin 2 (R03194, EC 2.1.1.107). Catalysed by uroporphyrin-III C-methyltransferase: PALO_08450; uroporphyrinogen III methyltransferase / synthase: PALO_08955.
Step 2: Precorrin 2 => Sirohydrochlorin. Reaction R03947. No gene is listed for this step.
Step 3: Sirohydrochlorin => Cobalt-sirohydrochlorin. Sirohydrochlorin + Cobalt ion <=> Cobalt-sirohydrochlorin + 2 H+ (R05807, EC 4.99.1.3). Catalysed by sirohydrochlorin cobaltochelatase: PALO_08505.
Step 4: Cobalt-sirohydrochlorin => Cobalt-factor III. Cobalt-sirohydrochlorin + S-Adenosyl-L-methionine <=> Cobalt-factor III + S-Adenosyl-L-homocysteine (R05808, EC 2.1.1.151). Catalysed by precorrin-2/cobalt-factor-2 C20-methyltransferase: PALO_08520.
Step 5: Cobalt-factor III => Cobalt-precorrin 4. S-Adenosyl-L-methionine + Cobalt-factor III + Reduced acceptor <=> S-Adenosyl-L-homocysteine + Cobalt-precorrin 4 + Acceptor (R11580, EC 2.1.1.272). Catalysed by cobalt-precorrin 5A hydrolase / cobalt-factor III methyltransferase / precorrin-3B C17-methyltransferase: PALO_08510.
Step 6: Cobalt-precorrin 4 => Cobalt-precorrin 5A. Cobalt-precorrin 4 + S-Adenosyl-L-methionine <=> Cobalt-precorrin 5A + S-Adenosyl-L-homocysteine (R05810, EC 2.1.1.271). Catalysed by precorrin-4/cobalt-precorrin-4 C11-methyltransferase: PALO_08515.
Step 7: Cobalt-precorrin 5A => Cobalt-precorrin 5B. Cobalt-precorrin 5A + H2O <=> Cobalt-precorrin 5B + Acetaldehyde (R07772, EC 3.7.1.12). Catalysed by cobalt-precorrin 5A hydrolase / cobalt-factor III methyltransferase / precorrin-3B C17-methyltransferase: PALO_08510.
Step 8: Cobalt-precorrin 5B => Cobalt-precorrin 6. Reaction R07773. No gene is listed for this step.
Step 9: Cobalt-precorrin 6 => Cobalt-dihydro-precorrin 6. Cobalt-precorrin 6 + NADH + H+ <=> Cobalt-dihydro-precorrin 6 + NAD+ (R05812, EC 1.3.1.106). Catalysed by precorrin-6A/cobalt-precorrin-6A reductase: PALO_08445.
Step 10: Cobalt-dihydro-precorrin 6 => Cobalt-precorrin 7. Cobalt-dihydro-precorrin 6 + S-Adenosyl-L-methionine <=> Cobalt-precorrin 7 + S-Adenosyl-L-homocysteine + CO2 (R07774, EC 2.1.1.196). Catalysed by precorrin-6B C5,15-methyltransferase / cobalt-precorrin-6B C5,C15-methyltransferase: PALO_08465.
Step 11: Cobalt-precorrin 7 => Cobalt-precorrin 8. Cobalt-precorrin 7 + S-Adenosyl-L-methionine <=> Cobalt-precorrin 8 + S-Adenosyl-L-homocysteine (R07775, EC 2.1.1.289). Catalysed by precorrin-6B C5,15-methyltransferase / cobalt-precorrin-6B C5,C15-methyltransferase: PALO_08465.
Step 12: Cobalt-precorrin 8 <=> Cobyrinate (R05814, EC 5.4.99.60). Catalysed by precorrin-8X/cobalt-precorrin-8 methylmutase: PALO_08495.
Step 13: Cobyrinate => Cob(II)yrinate a,c diamide. Cobyrinate + 2 L-Glutamine + 2 ATP + 2 H2O <=> Cob(II)yrinate a,c diamide + 2 L-Glutamate + 2 ADP + 2 Orthophosphate (R05815, EC 6.3.5.11). Catalysed by cobyrinic acid a,c-diamide synthase: PALO_08455.

Reaction sequence 2 (genes listed for only part of it)
Step 1: Uroporphyrinogen III => Precorrin 2. Reaction R03194 (PALO_08450, PALO_08955), as in step 1 of reaction sequence 1.
Step 2: Precorrin 2 => Precorrin 3A. S-Adenosyl-L-methionine + Precorrin 2 <=> S-Adenosyl-L-homocysteine + Precorrin 3A + H+ (R03948, EC 2.1.1.130). Catalysed by precorrin-2/cobalt-factor-2 C20-methyltransferase: PALO_08520.
Step 3: Precorrin 3A => Precorrin 3B. Reaction R05217. No gene is listed for this step.
Step 4: Precorrin 3B => Precorrin 4. S-Adenosyl-L-methionine + Precorrin 3B <=> S-Adenosyl-L-homocysteine + Precorrin 4 (R05180, EC 2.1.1.131). Catalysed by cobalt-precorrin 5A hydrolase / cobalt-factor III methyltransferase / precorrin-3B C17-methyltransferase: PALO_08510.
Step 5: Precorrin 4 => Precorrin 5. S-Adenosyl-L-methionine + Precorrin 4 <=> S-Adenosyl-L-homocysteine + Precorrin 5 (R05181, EC 2.1.1.133). Catalysed by precorrin-4/cobalt-precorrin-4 C11-methyltransferase: PALO_08515.
Step 6: Precorrin 5 => Precorrin 6X. Precorrin 6X + Acetate + S-Adenosyl-L-homocysteine <=> Precorrin 5 + S-Adenosyl-L-methionine + H2O (R05219, EC 2.1.1.152). Catalysed by precorrin-6A synthase: PALO_01390.
Step 7: Precorrin 6X => Precorrin 6Y. Precorrin 6Y + NADP+ <=> Precorrin 6X + NADPH + H+ (R05150, EC 1.3.1.54). Catalysed by precorrin-6A/cobalt-precorrin-6A reductase: PALO_08445.
Step 8: Precorrin 6Y => Precorrin 8X. 2 S-Adenosyl-L-methionine + Precorrin 6Y <=> 2 S-Adenosyl-L-homocysteine + Precorrin 8X + CO2 (R05149, EC 2.1.1.132). Catalysed by precorrin-6B C5,15-methyltransferase / cobalt-precorrin-6B C5,C15-methyltransferase: PALO_08465.
Step 9: Precorrin 8X <=> Hydrogenobyrinate (R05177, EC 5.4.99.61). Catalysed by precorrin-8X/cobalt-precorrin-8 methylmutase: PALO_08495.
Step 10: Hydrogenobyrinate => Hydrogenobyrinate a,c diamide. Hydrogenobyrinate + 2 L-Glutamine + 2 ATP + 2 H2O <=> Hydrogenobyrinate a,c diamide + 2 Orthophosphate + 2 L-Glutamate + 2 ADP (R05224, EC 6.3.5.9). Catalysed by cobyrinic acid a,c-diamide synthase: PALO_08455.
Step 11: Hydrogenobyrinate a,c diamide => Cob(II)yrinate a,c diamide. Hydrogenobyrinate a,c diamide + Cobalt ion + ATP + H2O <=> Cob(II)yrinate a,c diamide + Orthophosphate + ADP + H+ (R05227, EC 6.6.1.2). Catalysed by cobaltochelatase CobN: PALO_10095.

Reaction sequence 3 (genes listed for only part of it)
Step 1: L-Glutamate => L-Glutamyl-tRNA(Glu). tRNA(Glu) + L-Glutamate + ATP <=> L-Glutamyl-tRNA(Glu) + Diphosphate + AMP (R05578, EC 6.1.1.17). Catalysed by glutamyl-tRNA synthetase: PALO_04155, gltX (PALO_01660).
Step 2: L-Glutamyl-tRNA(Glu) => (S)-4-Amino-5-oxopentanoate. L-Glutamyl-tRNA(Glu) + NADPH + H+ <=> (S)-4-Amino-5-oxopentanoate + tRNA(Glu) + NADP+ (R04109, EC 1.2.1.70). Catalysed by glutamyl-tRNA reductase: PALO_09025.
Step 3: (S)-4-Amino-5-oxopentanoate => 5-Aminolevulinate. 5-Aminolevulinate <=> (S)-4-Amino-5-oxopentanoate (R02272, EC 5.4.3.8). Catalysed by glutamate-1-semialdehyde 2,1-aminomutase: PALO_09055.
Step 4: 5-Aminolevulinate => Porphobilinogen. 2 5-Aminolevulinate <=> Porphobilinogen + 2 H2O (R00036, EC 4.2.1.24). Catalysed by porphobilinogen synthase: PALO_09050.
Step 5: Porphobilinogen => Hydroxymethylbilane. 4 Porphobilinogen + H2O <=> Hydroxymethylbilane + 4 Ammonia (R00084, EC 2.5.1.61). Catalysed by hydroxymethylbilane synthase: hemC (PALO_09040).
Step 6: Hydroxymethylbilane => Uroporphyrinogen III. Hydroxymethylbilane <=> Uroporphyrinogen III + H2O (R03165, EC 4.2.1.75). Catalysed by uroporphyrinogen-III synthase: PALO_09045; uroporphyrinogen III methyltransferase / synthase: PALO_08955.
Step 7: Uroporphyrinogen III => Coproporphyrinogen III. Uroporphyrinogen III <=> Coproporphyrinogen III + 4 CO2 (R03197, EC 4.1.1.37). Catalysed by uroporphyrinogen decarboxylase: PALO_09030.
Step 8: Coproporphyrinogen III => Protoporphyrinogen IX. Reaction R03220 or R06895. No gene is listed for this step.
Step 9: Protoporphyrinogen IX => Protoporphyrin. Protoporphyrinogen IX + 3 Oxygen <=> Protoporphyrin + 3 Hydrogen peroxide (R03222, EC 1.3.3.4). Catalysed by protoporphyrinogen/coproporphyrinogen III oxidase: PALO_09035, PALO_00600.
Step 10: Protoporphyrin => Heme. Protoporphyrin + Fe2+ <=> Heme + 2 H+ (R00310, EC 4.98.1.1). Catalysed by protoporphyrin/coproporphyrin ferrochelatase: PALO_09020.

Reaction sequence 4 (genes listed for only part of it)
Step 1: L-Glutamyl-tRNA(Glu) => (S)-4-Amino-5-oxopentanoate. Reaction R04109 (PALO_09025), as in step 2 of reaction sequence 3.
Step 2: (S)-4-Amino-5-oxopentanoate => 5-Aminolevulinate. Reaction R02272 (PALO_09055), as in step 3 of reaction sequence 3.
Step 3: 5-Aminolevulinate => Porphobilinogen. Reaction R00036 (PALO_09050), as in step 4 of reaction sequence 3.
Step 4: Porphobilinogen => Hydroxymethylbilane. Reaction R00084 (hemC), as in step 5 of reaction sequence 3.
Step 5: Hydroxymethylbilane => Uroporphyrinogen III. Reaction R03165 (PALO_09045, PALO_08955), as in step 6 of reaction sequence 3.
Step 6: Uroporphyrinogen III => Coproporphyrinogen III. Reaction R03197 (PALO_09030), as in step 7 of reaction sequence 3.
Step 7: Coproporphyrinogen III => Coproporphyrin III. Coproporphyrinogen III + 3 Oxygen <=> Coproporphyrin III + 3 Hydrogen peroxide (R04178, EC 1.3.3.15). Catalysed by protoporphyrinogen/coproporphyrinogen III oxidase: PALO_09035, PALO_00600.
Step 8: Coproporphyrin III => Fe-coproporphyrin III. Fe-coproporphyrin III + 2 H+ <=> Coproporphyrin III + Fe2+ (R11329, EC 4.99.1.9). Catalysed by protoporphyrin/coproporphyrin ferrochelatase: PALO_09020.
Step 9: Fe-coproporphyrin III => Heme. Reaction R11522. No gene is listed for this step.

Reaction sequence 5 (genes listed for only part of it)
Step 1: Cob(II)yrinate a,c diamide => Adenosyl cobyrinate a,c diamide. 2 ATP + 2 Cob(II)yrinate a,c diamide + [Reduced NADPH---hemoprotein reductase] <=> 2 Triphosphate + 2 Adenosyl cobyrinate a,c diamide + [Oxidized NADPH---hemoprotein reductase] (R12184, EC 2.5.1.17). Catalysed by cob(I)alamin adenosyltransferase: PALO_04765; cob(I)alamin adenosyltransferase: PALO_08460.
Step 2: Adenosyl cobyrinate a,c diamide => Adenosyl cobyrinate hexaamide. Adenosyl cobyrinate a,c diamide + 4 L-Glutamine + 4 ATP + 4 H2O <=> Adenosyl cobyrinate hexaamide + 4 L-Glutamate + 4 Orthophosphate + 4 ADP (R05225, EC 6.3.5.10). Catalysed by adenosylcobyric acid synthase: PALO_08525.
Step 3: Adenosyl cobyrinate hexaamide => Adenosyl cobinamide. ATP + Adenosyl cobyrinate hexaamide + (R)-1-Aminopropan-2-ol <=> ADP + Orthophosphate + Adenosyl cobinamide (R07302, EC 6.3.1.10). Catalysed by adenosylcobinamide-phosphate synthase: PALO_08530.
Step 4: Adenosyl cobinamide => Adenosyl cobinamide phosphate. Reaction R05221 or R06558. No gene is listed for this step.
* Alternative to steps 3-4: Adenosyl cobyrinate hexaamide => Adenosyl cobinamide phosphate. Adenosyl cobyrinate hexaamide + D-1-Aminopropan-2-ol O-phosphate + ATP <=> Adenosyl cobinamide phosphate + ADP + Orthophosphate (R06529, EC 6.3.1.10). Catalysed by adenosylcobinamide-phosphate synthase: PALO_08530.
Step 5: Adenosyl cobinamide phosphate => Adenosine-GDP-cobinamide. Reaction R05222. No gene is listed for this step.
Step 6: New starting compound: Dimethylbenzimidazole => N1-(5-Phospho-alpha-D-ribosyl)-5,6-dimethylbenzimidazole. Nicotinate D-ribonucleotide + Dimethylbenzimidazole <=> Nicotinate + N1-(5-Phospho-alpha-D-ribosyl)-5,6-dimethylbenzimidazole + H+ (R04148, EC 2.4.2.21). Catalysed by nicotinate-nucleotide--dimethylbenzimidazole phosphoribosyltransferase: PALO_06285, PALO_08440.
Step 7: N1-(5-Phospho-alpha-D-ribosyl)-5,6-dimethylbenzimidazole => alpha-Ribazole. Reaction R04594. No gene is listed for this step.
Step 8: Adenosine-GDP-cobinamide + alpha-Ribazole => Cobamide coenzyme. Cobamide coenzyme + GMP <=> Adenosine-GDP-cobinamide + alpha-Ribazole (R05223, EC 2.7.8.26). Catalysed by adenosylcobinamide-GDP ribazoletransferase: PALO_08435.

Further reactions
* Fe-coproporphyrin III => Heme. Fe-coproporphyrin III + 2 S-Adenosyl-L-methionine <=> Heme + 2 CO2 + 2 5'-Deoxyadenosine + 2 L-Methionine (R12002, EC 1.3.98.6). Catalysed by AdoMet-dependent heme synthase: PALO_00595.
* Cob(I)yrinate a,c diamide => Adenosyl cobyrinate a,c diamide. Cob(I)yrinate a,c diamide + ATP <=> Adenosyl cobyrinate a,c diamide + Triphosphate (R05220, EC 2.5.1.17). Catalysed by cob(I)alamin adenosyltransferase: PALO_04765; cob(I)alamin adenosyltransferase: PALO_08460.
* Uroporphyrinogen I => Coproporphyrinogen I. Uroporphyrinogen I <=> Coproporphyrinogen I + 4 CO2 (R04972, EC 4.1.1.37). Catalysed by uroporphyrinogen decarboxylase: PALO_09030.
* Protoporphyrin => Magnesium protoporphyrin. ATP + Protoporphyrin + Magnesium cation + H2O <=> ADP + Orthophosphate + Magnesium protoporphyrin + 2 H+ (R03877, EC 6.6.1.1). Catalysed by magnesium chelatase subunit D: PALO_10100; magnesium chelatase subunit I: PALO_10105.
* Heme => Heme O. Heme + H2O + trans,trans-Farnesyl diphosphate <=> Heme O + Diphosphate (R07411, EC 2.5.1.141). Catalysed by heme o synthase: PALO_03175.
* Heme O => Heme A. Heme O + H2O + 2 Acceptor <=> Heme A + 2 Reduced acceptor (R07412, EC 1.17.99.9). Catalysed by heme a synthase: PALO_03185, PALO_07570.
* Cob(I)alamin => Cobamide coenzyme. ATP + Cob(I)alamin <=> Triphosphate + Cobamide coenzyme (R01492, EC 2.5.1.17). Catalysed by cob(I)alamin adenosyltransferase: PALO_04765; cob(I)alamin adenosyltransferase: PALO_08460.
* Cobinamide => Adenosyl cobinamide. ATP + Cobinamide <=> Triphosphate + Adenosyl cobinamide (R07268, EC 2.5.1.17). Catalysed by cob(I)alamin adenosyltransferase: PALO_04765; cob(I)alamin adenosyltransferase: PALO_08460.

This pathway is Porphyrin metabolism - Cutibacterium avidum.
KEGG pathway pra00860
Class: Metabolism > Metabolism of cofactors and vitamins

Porphyrins are a group of chemical compounds with the backbone ring structure consisting of four linked pyrrole units. Metal complexes of porphyrins, as well as those of corrinoids with the one-carbon shorter ring structure, play important biological roles. They include iron-containing heme, magnesium-containing chlorophyll, nickel-containing coenzyme F430 and cobalt-containing cobamide (such as vitamin B12 coenzyme) as shown in this map.
